PpGpp biosynthesis in Providencia stuartii

Class: Purine metabolism. Proteins placed by automatic annotation (unreviewed entries).

Sub-pathway: ppGpp from GDP
Step 1 of 1: guanosine-3',5'-bis(diphosphate) 3'-diphosphatase (EC 3.1.7.2). Genes: A3Q29_08315 (A0A1S1HRE6)
  guanosine 3',5'-bis(diphosphate) + H2O = GDP + diphosphate + H(+) [RHEA:14253]

Sub-pathway: ppGpp from GTP
Step 2 of 2: guanosine-5'-triphosphate,3'-diphosphate diphosphatase (EC 3.6.1.40). Genes: gppA (A3Q29_19655, A0A1S1HQW8)
  guanosine 3'-diphosphate 5'-triphosphate + H2O = guanosine 3',5'-bis(diphosphate) + phosphate + H(+) [RHEA:13073]
